Hopanoid biosynthesis in Nitrosococcus halophilus Nc 4

Class: Secondary metabolite biosynthesis. Proteins placed by automatic annotation (unreviewed entries).

Other members. Genes: Nhal_1309 (D5C0D5)
